Organism: Entomobacter blattae. Proteins placed by automatic annotation (unreviewed entries).

Sub-pathway: 7,8-dihydroneopterin triphosphate from GTP
Step 1 of 1: GTP cyclohydrolase I (EC 3.5.4.16). Genes: folE (JGUZn3_08320, A0A7H1NQK5)
  GTP + H2O = 7,8-dihydroneopterin 3'-triphosphate + formate + H(+) [RHEA:17473]

Pathway: 7,8-dihydroneopterin triphosphate biosynthesis (cofactor biosynthesis) in Entomobacter blattae.
